Organism: Asparagus officinalis
Source: MapMan bin assignment (PLAZA 5.0)

Genes assigned to this bin (1):
- evm.TU.AsparagusV1_07.2061.V1.1

MapMan bin: Secondary metabolism > terpenoids > methylerythritol phosphate (MEP) pathway > 4-hydroxy-3-methylbut-2-enyl diphosphate synthase
Identifier: 9.1.2.7
Parent bin: Secondary metabolism > terpenoids > methylerythritol phosphate (MEP) pathway
